A KEGG organism pathway
Organism: Shewanella denitrificans (Prokaryotes > Bacteria > other Gammaproteobacteria > Shewanella)
Derived from the reference map by orthology, which does not show that the pathway is active here.

[Reaction sequence 1 (genes listed for only part of it)]
1) L-Glutamate => 4-Aminobutanoate. Reaction R00261. No gene is listed for this step.
2) 4-Aminobutanoate <=> Succinate semialdehyde. 4-Aminobutanoate + 2-Oxoglutarate <=> Succinate semialdehyde + L-Glutamate (R01648, EC 2.6.1.19). Catalysed by 4-aminobutyrate aminotransferase / (S)-3-amino-2-methylpropionate transaminase / 5-aminovalerate transaminase: Sden_0910.
3) Succinate semialdehyde => Succinate. Succinate semialdehyde + NAD+ + H2O <=> Succinate + NADH + H+ (R00713, EC 1.2.1.16). Catalysed by succinate-semialdehyde dehydrogenase / glutarate-semialdehyde dehydrogenase: Sden_0909. Alternatively: Succinate semialdehyde + NADP+ + H2O <=> Succinate + NADPH + H+ (R00714, EC 1.2.1.16, 1.2.1.79). Catalysed by succinate-semialdehyde dehydrogenase / glutarate-semialdehyde dehydrogenase: Sden_0909.

[Further reactions]
* Acetyl-CoA <=> Acetoacetyl-CoA. 2 Acetyl-CoA <=> CoA + Acetoacetyl-CoA (R00238, EC 2.3.1.9). Catalysed by acetyl-CoA C-acetyltransferase: Sden_1943.
* (S)-3-Hydroxy-3-methylglutaryl-CoA => Acetoacetate + Acetyl-CoA. (S)-3-Hydroxy-3-methylglutaryl-CoA <=> Acetyl-CoA + Acetoacetate (R01360, EC 4.1.3.4). Catalysed by hydroxymethylglutaryl-CoA lyase: Sden_2250.
* Acetoacetate <=> Acetoacetyl-CoA. Succinyl-CoA + Acetoacetate <=> Succinate + Acetoacetyl-CoA (R00410, EC 2.8.3.5). Catalysed by 3-oxoacid CoA-transferase subunit A: Sden_2251; 3-oxoacid CoA-transferase subunit B: Sden_2252.
* Succinate <=> Fumarate. Quinone + Succinate <=> Hydroquinone + Fumarate (R02164, EC 1.3.5.1). Catalysed by succinate dehydrogenase flavoprotein subunit: Sden_2185; succinate dehydrogenase iron-sulfur subunit: Sden_2184; succinate dehydrogenase cytochrome b subunit: Sden_2187; succinate dehydrogenase membrane anchor subunit: Sden_2186.
* Pyruvate => Acetyl-CoA. Acetyl-CoA + Formate <=> CoA + Pyruvate (R00212, EC 2.3.1.54). Catalysed by formate C-acetyltransferase: Sden_2406.
* Pyruvate => (S)-2-Acetolactate. (S)-2-Acetolactate + CO2 <=> 2 Pyruvate (R00226, EC 2.2.1.6). Catalysed by acetolactate synthase I/II/III large subunit: Sden_2122, Sden_3414; acetolactate synthase I/III small subunit: Sden_2123; acetolactate synthase II small subunit: Sden_3413.
* Butanal => Butanoyl-CoA. Butanal + CoA + NAD+ <=> Butanoyl-CoA + NADH + H+ (R01172, EC 1.2.1.10). Catalysed by acetaldehyde dehydrogenase / alcohol dehydrogenase: Sden_2000.
* Crotonoyl-CoA => Butanoyl-CoA. Butanoyl-CoA + NAD+ <=> Crotonoyl-CoA + NADH + H+ (R01171, EC 1.3.1.44). Catalysed by enoyl-[acyl-carrier protein] reductase / trans-2-enoyl-CoA reductase (NAD+): Sden_2487.
* Crotonoyl-CoA <=> (S)-3-Hydroxybutanoyl-CoA. (S)-3-Hydroxybutanoyl-CoA <=> Crotonoyl-CoA + H2O (R03026, EC 4.2.1.17). Catalysed by 3-hydroxyacyl-CoA dehydrogenase / enoyl-CoA hydratase / 3-hydroxybutyryl-CoA epimerase: Sden_1530; 3-hydroxyacyl-CoA dehydrogenase / enoyl-CoA hydratase / 3-hydroxybutyryl-CoA epimerase / enoyl-CoA isomerase: Sden_0015.
* (S)-3-Hydroxybutanoyl-CoA <=> Acetoacetyl-CoA. (S)-3-Hydroxybutanoyl-CoA + NAD+ <=> Acetoacetyl-CoA + NADH + H+ (R01975, EC 1.1.1.35). Catalysed by 3-hydroxyacyl-CoA dehydrogenase / enoyl-CoA hydratase / 3-hydroxybutyryl-CoA epimerase: Sden_1530; 3-hydroxyacyl-CoA dehydrogenase / enoyl-CoA hydratase / 3-hydroxybutyryl-CoA epimerase / enoyl-CoA isomerase: Sden_0015.
* (S)-3-Hydroxybutanoyl-CoA <=> (R)-3-Hydroxybutanoyl-CoA (R03276, EC 5.1.2.3). Catalysed by 3-hydroxyacyl-CoA dehydrogenase / enoyl-CoA hydratase / 3-hydroxybutyryl-CoA epimerase: Sden_1530; 3-hydroxyacyl-CoA dehydrogenase / enoyl-CoA hydratase / 3-hydroxybutyryl-CoA epimerase / enoyl-CoA isomerase: Sden_0015.

[Compounds on the reference map, across all species]
Pyruvate; Acetyl-CoA; L-Glutamate; 2-Oxoglutarate; Succinate; Succinyl-CoA; Fumarate; Methanol; Butanoyl-CoA; Acetoacetate; Acetone; Succinate semialdehyde; Butanoic acid; Acetoacetyl-CoA; 4-Aminobutanoate; (S)-3-Hydroxy-3-methylglutaryl-CoA; (R)-Malate; Diacetyl; (R)-Acetoin; Crotonoyl-CoA; 4-Hydroxybutanoic acid; (R)-3-Hydroxybutanoate; (S)-3-Hydroxybutanoyl-CoA; Maleic acid; Butanal; (S)-Acetoin; Propan-2-ol; Vinylacetyl-CoA; Glutaconyl-1-CoA; Butanoylphosphate; 2-Hydroxyglutarate; (R,R)-Butane-2,3-diol; (S,S)-Butane-2,3-diol; 2-Hydroxyglutaryl-CoA; (R)-3-Hydroxybutanoyl-CoA; (R)-3-((R)-3-Hydroxybutanoyloxy)butanoate; (S)-2-Acetolactate; 1-Butanol; Poly-beta-hydroxybutyrate; 3-Butynoate; 3-Butyn-1-al; 3-Butyn-1-ol; 4-Hydroxybutyryl-CoA; Methyl acetate; meso-2,3-Butanediol; Propane; Butane

Name of this pathway: Butanoate metabolism - Shewanella denitrificans
KEGG pathway sdn00650
Class: Metabolism > Carbohydrate metabolism

[Related pathways]
* Glycolysis / Gluconeogenesis; Citrate cycle (TCA cycle); Alanine, aspartate and glutamate metabolism; Arginine and proline metabolism; Pyruvate metabolism; Vitamin B6 metabolism
